# Other glycan degradation - Tsuneonella flava
KEGG pathway tfv00511
Organism: Tsuneonella flava (Prokaryotes > Bacteria > Alphaproteobacteria > Tsuneonella)
The steps and any description are KEGG's general ones. This genome's genes are matched to them by orthology.
Class: Metabolism > Glycan biosynthesis and metabolism

## Genes
IDJ81_03465: beta galactosidase jelly roll domain-containing protein [K01190; EC 3.2.1.23]
